Organism: Rattus norvegicus (translated from human by orthology)
Evidence: text mining, prediction, high-throughput screens or automatic expansion of pathway diagrams; not curated as such by hand

Text-mined or predicted regulation:
- Transcription factors without a cited paper, each regulates transcription of [this gene product]: A0A8I5ZMQ8, Egr1, Foxa1, Foxp1 [PAZAR, DoRothEA confidence D]; E2f4 [RegNetwork, TRED, DoRothEA confidence D]; Rad21 [ENCODE-proximal]; Satb1 [ReMap, DoRothEA confidence D]

Target: Gabra5
Identifier: P19969
Protein name: Gamma-aminobutyric acid receptor subunit alpha-5